A KEGG organism pathway
Organism: Sideroxydans lithotrophicus (Prokaryotes > Bacteria > Betaproteobacteria > Sideroxydans)
Projected from a reference pathway through KEGG orthologs, so not all of it need apply to this organism.

Reaction sequence 1 (genes listed for only part of it)
1. Acetyl-CoA => Pyruvate. 2 Reduced ferredoxin + Acetyl-CoA + CO2 + 2 H+ <=> 2 Oxidized ferredoxin + Pyruvate + CoA (R01196, EC 1.2.7.1). Catalysed by pyruvate-ferredoxin/flavodoxin oxidoreductase: Slit_2486. Alternatively: Pyruvate + CoA + Oxidized flavodoxin <=> Acetyl-CoA + CO2 + Reduced flavodoxin (R10866, EC 1.2.8.1). Catalysed by pyruvate-ferredoxin/flavodoxin oxidoreductase: Slit_2486.
2. Pyruvate => Phosphoenolpyruvate. ATP + Pyruvate + H2O <=> AMP + Phosphoenolpyruvate + Orthophosphate (R00199, EC 2.7.9.2). Catalysed by pyruvate, water dikinase: Slit_2479. Alternatively: ATP + Pyruvate + Orthophosphate <=> AMP + Phosphoenolpyruvate + Diphosphate (R00206, EC 2.7.9.1). Catalysed by pyruvate, orthophosphate dikinase: Slit_0924.
3. Phosphoenolpyruvate => Oxaloacetate. Orthophosphate + Oxaloacetate <=> H2O + Phosphoenolpyruvate + CO2 (R00345, EC 4.1.1.31). Catalysed by phosphoenolpyruvate carboxylase: Slit_0266.
4. Oxaloacetate => (S)-Malate. (S)-Malate + NAD+ <=> Oxaloacetate + NADH + H+ (R00342, EC 1.1.1.37). Catalysed by malate dehydrogenase: Slit_1842.
5. (S)-Malate <=> Fumarate. (S)-Malate <=> Fumarate + H2O (R01082, EC 4.2.1.2). Catalysed by fumarate hydratase, class I: Slit_1263.
6. Fumarate <=> Succinate. Quinone + Succinate <=> Hydroquinone + Fumarate (R02164, EC 1.3.5.1). Catalysed by succinate dehydrogenase flavoprotein subunit: Slit_1839; succinate dehydrogenase iron-sulfur subunit: Slit_1838; succinate dehydrogenase cytochrome b subunit: Slit_1841; succinate dehydrogenase membrane anchor subunit: Slit_1840.
7. Succinate => Succinyl-CoA. ATP + Succinate + CoA <=> ADP + Orthophosphate + Succinyl-CoA (R00405, EC 6.2.1.5). Catalysed by succinyl-CoA synthetase alpha subunit: Slit_0527; succinyl-CoA synthetase beta subunit: Slit_0526.
8. Succinyl-CoA => 2-Oxoglutarate. Reaction R01197. No gene is listed for this step.
9. 2-Oxoglutarate => Isocitrate. Isocitrate + NADP+ <=> 2-Oxoglutarate + CO2 + NADPH + H+ (R00267, EC 1.1.1.42). Catalysed by isocitrate dehydrogenase: Slit_0968.
10. Isocitrate => cis-Aconitate. Isocitrate <=> cis-Aconitate + H2O (R01900, EC 4.2.1.3). Catalysed by aconitate hydratase A / 2-methylisocitrate dehydratase: Slit_1305.
11. cis-Aconitate => Citrate. Citrate <=> cis-Aconitate + H2O (R01325, EC 4.2.1.3). Catalysed by aconitate hydratase A / 2-methylisocitrate dehydratase: Slit_1305.
12. Citrate => (3S)-Citryl-CoA. Reaction R01322. No gene is listed for this step.
13. (3S)-Citryl-CoA => Oxaloacetate + Acetyl-CoA. Reaction R00354. No gene is listed for this step.

Further reactions
Acetyl-CoA => Malonyl-CoA. ATP + Acetyl-CoA + HCO3- <=> ADP + Orthophosphate + Malonyl-CoA (R00742, EC 6.4.1.2). Catalysed by acetyl-CoA carboxylase, biotin carboxylase subunit: Slit_2856; acetyl-CoA carboxylase carboxyl transferase subunit alpha: Slit_1405; acetyl-CoA carboxylase carboxyl transferase subunit beta: Slit_2113; acetyl-CoA carboxylase biotin carboxyl carrier protein: Slit_2854.
10-Formyltetrahydrofolate => 5,10-Methenyltetrahydrofolate. 5,10-Methenyltetrahydrofolate + H2O <=> 10-Formyltetrahydrofolate + H+ (R01655, EC 3.5.4.9). Catalysed by methylenetetrahydrofolate dehydrogenase (NADP+) / methenyltetrahydrofolate cyclohydrolase: Slit_1345.
5,10-Methenyltetrahydrofolate => 5,10-Methylenetetrahydrofolate. 5,10-Methylenetetrahydrofolate + NADP+ <=> 5,10-Methenyltetrahydrofolate + NADPH (R01220, EC 1.5.1.5). Catalysed by methylenetetrahydrofolate dehydrogenase (NADP+) / methenyltetrahydrofolate cyclohydrolase: Slit_1345.
5,10-Methylenetetrahydrofolate => 5-Methyltetrahydrofolate. 5-Methyltetrahydrofolate + NAD+ <=> 5,10-Methylenetetrahydrofolate + NADH + H+ (R07168, EC 1.5.1.54). Catalysed by methylenetetrahydrofolate reductase (NADH): Slit_0174.
Acetate => Acetyl-CoA. ATP + Acetate + CoA <=> AMP + Diphosphate + Acetyl-CoA (R00235, EC 6.2.1.1). Catalysed by acetyl-CoA synthetase: Slit_1976.

Compounds on the reference map, across all species
CO2; Pyruvate; Acetyl-CoA; 2-Oxoglutarate; Acetate; Oxaloacetate; Succinate; Glyoxylate; Formate; Phosphoenolpyruvate; Malonyl-CoA; Succinyl-CoA; Propanoyl-CoA; Tetrahydrofolate; Fumarate; 5,10-Methylenetetrahydrofolate; (S)-Malate; Citrate; 3-Oxopropanoate; Acetyl phosphate; Succinate semialdehyde; 10-Formyltetrahydrofolate; CO; HCO3-; Isocitrate; Acetoacetyl-CoA; cis-Aconitate; 5-Methyltetrahydrofolate; 5,10-Methenyltetrahydrofolate; (3S)-Citryl-CoA; (S)-Methylmalonyl-CoA; Crotonoyl-CoA; Propenoyl-CoA; 4-Hydroxybutanoic acid; (3S)-Citramalyl-CoA; 3-Hydroxypropanoate; (S)-3-Hydroxybutanoyl-CoA; (R)-Methylmalonyl-CoA; L-Malyl-CoA; 3-Hydroxypropionyl-CoA; L-erythro-3-Methylmalyl-CoA; 2-Methylfumaryl-CoA; 4-Hydroxybutyryl-CoA; 3-Methylfumaryl-CoA

This pathway is Carbon fixation pathways in prokaryotes - Sideroxydans lithotrophicus.
KEGG pathway slt00720
Class: Metabolism > Energy metabolism

Carbon fixation is an important pathway for autotrophs living in various environments. Plants and cyanobacteria fix CO2 as organic compounds using solar energy mainly by the reductive pentose phosphate cycle (also called Calvin cycle, Calvin-Benson cycle, or Calvin-Benson-Bassham cycle). There are, at least, five additional carbon fixation pathways known to exist in autotrophic bacteria and archaea, which differ in reducing compounds, energy source, and oxygen sensitivity of enzymes. (i) The reductive citric acid cycle (Arnon-Buchanan cycle) is found in microaerophiles and anaerobes, such as green sulfur bacteria. In one complete turn of this cycle, four molecules of CO2 are fixed by the enzymes that are sensitive to oxygen, resulting in the production of one molecule of oxaloacetate, which is itself an intermediate of the cycle. (ii) The reductive acetyl-CoA pathway (Wood-Ljungdahl pathway) is found in strictly anaerobic bacteria and archaea (Proteobacteria, Planctomycetes, Spirochaetes, and Euryarchaeota), some of which are methane-forming. A bifunctional enzyme, carbon monoxide dehydrogenase/acetyl-CoA synthase, catalyzes the reactions from CO2 to CO and from CO2 to a methyl group, and then to generate acetyl-CoA. (iii) The 3-hydroxypropionate bicycle is found in some green non-sulphur bacteria of the family Chloroflexaceae. In one complete turn of this bicycle, three molecules of bicarbonate are converted into one molecule of pyruvate. In addition, this bicycle provides the secondary benefit of useful intermediates for biosynthesis: acetyl-CoA, glyoxylate, and succinyl-CoA. (iv) The hydroxypropionate-hydroxybutyrate cycle is found in aerobic Crenarchaeota, Acidianus, Metallosphaera, and Sulfolobales. Some of the intermediates and the carboxylation reactions are the same as in the 3-hydroxypropionate bicycle. One complete turn of this cycle generates two molecules of acetyl-CoA, one of which is reutilized in the the cycle and the other is removed for cell material biosynthesis. (v) The dicarboxylate-hydroxybutyrate cycle was named after its intermediates: succinate (a kind of dicarboxylate) and hydroxybutyrate. This cycle has been found only in Ignicoccus hospitals, a strictly anaerobic hyperthermophilic archaea. Recent genome study suggests that this cycle may exist in Desulfurococcales (to which Ignicoccus belongs) and Thermoproteales (a taxon close to the origin of archaea). The first half of the cycle, from acetyl-CoA to succinate-CoA, corresponds to the reductive citric acid cycle and the latter half of the cycle, from succinate-CoA to two molecules of acetyl-CoA, corresponds to the hydroxypropionate-hydroxybutyrate cycle.

Related pathways
Carbon fixation by Calvin cycle
